Organism: Brachypodium distachyon
Source: MapMan bin assignment (PLAZA 5.0)

Genes assigned to this bin (1):
- LOC100839550 (RNA-binding protein CP33, chloroplastic)

MapMan bin: RNA processing > organelle machinery > plastidial mRNA stabilisation > ribonucleoprotein (CP33a)
Identifier: 16.11.2.3
Parent bin: RNA processing > organelle machinery > plastidial mRNA stabilisation
